Organism: Prasinoderma coloniale
Source: MapMan bin assignment (PLAZA 5.0)

Calnexin/calreticulin chaperone system (3):
PRCOL_00002514, PRCOL_00004479, PRCOL_00004503

BiP chaperone system (5):
PRCOL_00001620 PRCOL_00004334 PRCOL_00001664 PRCOL_00004895 PRCOL_00006403

MapMan bin: Protein homeostasis > protein quality control > ER Quality Control (ERQC) machinery
Identifier: 19.1.1
Parent bin: Protein homeostasis > protein quality control
Child terms with annotated genes: Protein homeostasis > protein quality control > ER Quality Control (ERQC) machinery > calnexin/calreticulin chaperone system (3); Protein homeostasis > protein quality control > ER Quality Control (ERQC) machinery > BiP chaperone system (5)
